L-methionine salvage cycle II (plants)

Organism: Zea mays M162W
Source: MaizeGDB_E2P2_M162W E2P2 pathway table (computationally predicted pathway/genome database)

Identifier: PWY-7270
Synonyms: 5'-methylthioadenosine cycle; superpathway of L-methionine recycling (plants); MTA cycle; Yang cycle
Pathway class: L-methionine Salvage
Sub-pathways: S-methyl-5-thio-α-D-ribose 1-phosphate degradation I; S-methyl-5'-thioadenosine degradation I; S-adenosyl-L-methionine biosynthesis
Linked pathways: S-adenosyl-L-methionine -> spermidine biosynthesis I -> spermine biosynthesis; 1-aminocyclopropane-1-carboxylate -> ethylene biosynthesis I (plants)
Evidence in the reference record: experimental
References: PMID 19946895, 20345605

Summary (from the reference record of this pathway):
The biosynthesis of several important metabolites involves the consumption of L-methionine through the utilization of S-adenosyl-L-methionine (SAM), in a reaction that releases S-methyl-5'-thioadenosine (MTA). These metabilites include polyamines (see spermine biosynthesis, spermidine biosynthesis I and aminopropylcadaverine biosynthesis), ethene (see ethylene biosynthesis I (plants)), and bacterial auto-inducers (see autoinducer AI-1 biosynthesis). S-methyl-5'-thioadenosine is a strong inhibitor of polyamine biosynthesis and transmethylation reactions, and its concentration is tightly regulated through the methionine salvage cycle, where MTA is recycled through a series of reactions back to L-methionine. The methionine salvage pathway, also called the Yang cycle, is present with some variations in all types of organisms [PMID 19946895] (Escherichia coli is a notorious exception). It has been partially characterized from a number of organisms, including bacteria [PMID 8227039, 7852397, 8694776, 9880484, 11371200], plants, yeast [PMID 3906034], protozoal parasites [PMID 8585735, 11443076] and rat [PMID 7007366, 7068632, 7852397]. The pathway was best studied in the Gram-negative bacterium Klebsiella pneumoniae. While most of the pathway is conserved among all organisms, several variants exist that differ in the initial steps of the pathway, between S-methyl-5'-thioadenosine (MTA) and 5-methylthioribulose 1-phosphate (MTRP). These variants, describing bacteria and plants, higher eukaryotes, and protozoa, are described by several pathways under S-methyl-5'-thioadenosine Degradation. This metabolic differences in the early steps of the methionine salvage pathway are being exploited for developing new drugs targeted against pathogenic microorganisms [PMID 2854458, 2153115, 1929327]. Several variants of the methionine salvage cycle are available in MetaCyc. The pathway shown here operates in plants and includes a reaction leading to ethene biosynthesis. About This Pathway The pathway shown here depicts the formation of MTA by the production of ethene, although MTA is also formed during the biosynthesis of other compounds, such polyamines (as described in L-methionine salvage cycle I (bacteria and plants)) and phytosiderophores (as described in 2'-deoxymugineic acid phytosiderophore biosynthesis). The pathway was discovered in plants by Baur and Yang while studying ethylene biosynthesis in apple fruit tissue. They noticed that although initial methionine quantities were only sufficient for the production of ethylene for a few hours, ethylene was being produced for months. Since no volatile sulfur was detected, they had concluded that the methionine pool had to be replenished during ethylene production. Indeed, the pathway plays an important role in plants by preventing the depletion of methionine pools during times of ethylene production. When 1-aminocyclopropane-1-carboxylate is siphoned off to produce ethylene, the methylthio group of S-methyl-5'-thioadenosine (MTA) is recycled to methionine via this pathway. Unlike in higher eukaryotes, where the recycling of MTA to methionine starts with phosphorolytic cleavage by EC 2.4.2.28, S-methyl-5′-thioadenosine phosphorylase to yield S-methyl-5-thio-α-D-ribose 1-phosphate, in most bacteria and plants this conversion is achieved by the action of two enzymes - EC 3.2.2.16, methylthioadenosine nucleosidase and EC 2.7.1.100, S-methyl-5-thioribose kinase, via the intermediate S-methyl-5-thio-D-ribose [PMID 8694776, 10574451] (see S-methyl-5'-thioadenosine degradation I). Once S-methyl-5-thio-α-D-ribose 1-phosphate is formed, it is recycled back to L-methionine in 6 steps, comprising an isomerase, a dehydratase, an enolase, a phosphatase, an oxygenase, and a transaminase. The last enzyme, a glutamine-dependent transaminase, produces the byproduct 2-oxoglutaramate, which is believed to be toxic. Thus an additional enzyme, an ω-amidase that converts the latter to 2-oxoglutarate, is also considered a part of the pathway [PMID 24837359]. A note about EC 1.13.11.54, acireductone dioxygenase [iron(II)-requiring] The reaction catalyzed by EC 1.13.11.54, acireductone dioxygenase [iron(II)-requiring], can occur non-enzymatically in the presence of air. It is yet unknown whether the non-enzymatic reaction occurs in vivo [PMID 7852397]. If the enzyme that usually catalyzes this reaction binds a Ni2+ instead of Fe2+, it catalyzes a different reaction (EC 1.13.11.53, acireductone dioxygenase (Ni2+-requiring)), forming a shunt of the methionine salvage pathway (see 3-methylthiopropanoate biosynthesis) [PMID 7852397, 9880484, 11371200]. While the purpose of this shunt is yet unknown, it has been suggested that it may provide a mechanism for regulating L-methionine levels in vivo [PMID 11371200].

Reactions in order:
[S-adenosyl-L-methionine biosynthesis]
1. ATP + L-methionine + H2O => S-adenosyl-L-methionine + phosphate + diphosphate (EC 2.5.1.6; S-ADENMETSYN-RXN)
   enzyme: methionine adenosyltransferase, encoded by Zm00033ab137700, Zm00033ab352230, Zm00033ab360520, Zm00033ab376010, Zm00033ab441890
2. S-adenosyl-L-methionine => H+ + S-methyl-5'-thioadenosine + 1-aminocyclopropane-1-carboxylate (EC 4.4.1.14; 4.4.1.14-RXN)
   enzyme: 1-aminocyclopropane-1-carboxylate synthase, encoded by Zm00033ab058730, Zm00033ab076780, Zm00033ab127340, Zm00033ab400330, Zm00033ab453700
[S-methyl-5'-thioadenosine degradation I]
3. S-methyl-5'-thioadenosine + H2O => 5-(methylsulfanyl)-D-ribose + adenine (EC 3.2.2.9, 3.2.2.16; METHYLTHIOADENOSINE-NUCLEOSIDASE-RXN)
   enzyme: adenosylhomocysteine nucleosidase, encoded by Zm00033ab038610, Zm00033ab125220, Zm00033ab185110, Zm00033ab401100
4. ATP + 5-(methylsulfanyl)-D-ribose => H+ + ADP + S-methyl-5-thio-α-D-ribose 1-phosphate (EC 2.7.1.100; 5-METHYLTHIORIBOSE-KINASE-RXN)
   enzyme: S-methyl-5-thioribose kinase, encoded by Zm00033ab458580
[S-methyl-5-thio-α-D-ribose 1-phosphate degradation I]
5. S-methyl-5-thio-α-D-ribose 1-phosphate => 5-(methylsulfanyl)-ribulose 1-phosphate (EC 5.3.1.23; 5.3.1.23-RXN)
   enzyme: S-methyl-5-thioribose-1-phosphate isomerase, encoded by Zm00033ab178090
6. 5-(methylsulfanyl)-ribulose 1-phosphate => 5-(methylsulfanyl)-2,3-dioxopentyl 1-phosphate + H2O (EC 4.2.1.109; R145-RXN)
   enzyme: methylthioribulose 1-phosphate dehydratase, encoded by Zm00033ab133820, Zm00033ab179500
7. 5-(methylsulfanyl)-2,3-dioxopentyl 1-phosphate => H+ + 2-hydroxy-5-(methylsulfanyl)-3-oxopent-1-enyl 1-phosphate (EC 5.3.2.5; R82-RXN)
   no enzyme is linked to this step in the database
8. 2-hydroxy-5-(methylsulfanyl)-3-oxopent-1-enyl 1-phosphate + H2O => 1,2-dihydroxy-5-(methylsulfanyl)pent-1-en-3-one + phosphate (EC 3.1.3.87; R83-RXN)
   no enzyme is linked to this step in the database
9. 1,2-dihydroxy-5-(methylsulfanyl)pent-1-en-3-one + dioxygen => H+ + 4-(methylsulfanyl)-2-oxobutanoate + formate (EC 1.13.11.54; R147-RXN)
   enzyme: acireductone dioxygenase (Fe(2+)-requiring), encoded by Zm00033ab005290, Zm00033ab050470, Zm00033ab109840, Zm00033ab140590, Zm00033ab182780, Zm00033ab187610, Zm00033ab249020, Zm00033ab320380, Zm00033ab406590, Zm00033ab408350, Zm00033ab439670
10. 2-oxoglutaramate + L-methionine <=> L-glutamine + 4-(methylsulfanyl)-2-oxobutanoate (EC 2.6.1; RXN-15650)
   no enzyme is linked to this step in the database
11. 2-oxoglutaramate + H2O => 2-oxoglutarate + ammonium (EC 3.5.1.3, 3.5.1.111; RXN-13072)
   enzyme: omega-amidase, encoded by Zm00033ab006610, Zm00033ab425090

Genes (31): Zm00033ab137700, Zm00033ab352230, Zm00033ab360520, Zm00033ab376010, Zm00033ab441890, Zm00033ab058730, Zm00033ab076780, Zm00033ab127340, Zm00033ab400330, Zm00033ab453700, Zm00033ab038610, Zm00033ab125220, Zm00033ab185110, Zm00033ab401100, Zm00033ab458580, Zm00033ab178090, Zm00033ab133820, Zm00033ab179500, Zm00033ab005290, Zm00033ab050470, Zm00033ab109840, Zm00033ab140590, Zm00033ab182780, Zm00033ab187610, Zm00033ab249020, Zm00033ab320380, Zm00033ab406590, Zm00033ab408350, Zm00033ab439670, Zm00033ab006610, Zm00033ab425090
